Tetrahydrofolate interconversion in Enterocloster clostridioformis

Class: One-carbon metabolism. Proteins placed by automatic annotation (unreviewed entries).

Member: glycine hydroxymethyltransferase (EC 2.1.2.1). Genes: glyA2 (NCTC11224_04527, A0A174HFD9)
  (6R)-5,10-methylene-5,6,7,8-tetrahydrofolate + glycine + H2O = (6S)-5,6,7,8-tetrahydrofolate + L-serine [RHEA:15481]
Member: methylenetetrahydrofolate reductase (NADH) (EC 1.5.1.54); methylenetetrahydrofolate reductase [NAD(P)H] (EC 1.5.1.20). Genes: metF_1 (NCTC11224_01413, A0A174G7T0), metF_2 (NCTC11224_02279, A0A174SIL3)
  (6S)-5-methyl-5,6,7,8-tetrahydrofolate + NAD(+) = (6R)-5,10-methylene-5,6,7,8-tetrahydrofolate + NADH + H(+) [RHEA:19821]
Member: formate--tetrahydrofolate ligase (EC 6.3.4.3). Genes: fhs (NCTC11224_05015, A0A174QTI6)
  (6S)-5,6,7,8-tetrahydrofolate + formate + ATP = (6R)-10-formyltetrahydrofolate + ADP + phosphate [RHEA:20221]
Member: methylenetetrahydrofolate dehydrogenase (NADP(+)) (EC 1.5.1.5); methenyltetrahydrofolate cyclohydrolase (EC 3.5.4.9). Genes: folD (NCTC11224_01930, A0A174P8B1)
  (6R)-5,10-methylene-5,6,7,8-tetrahydrofolate + NADP(+) = (6R)-5,10-methenyltetrahydrofolate + NADPH [RHEA:22812]
  (6R)-5,10-methenyltetrahydrofolate + H2O = (6R)-10-formyltetrahydrofolate + H(+) [RHEA:23700]
